Pathway: DNA replication - Herbiconiux salviae
KEGG pathway hea03030
Organism: Herbiconiux salviae (Prokaryotes > Bacteria > Actinomycetota > Herbiconiux)
Projected from a reference pathway through KEGG orthologs, so not all of it need apply to this organism.
Class: Genetic Information Processing > Replication and repair

A complex network of interacting proteins and enzymes is required for DNA replication. Generally, DNA replication follows a multistep enzymatic pathway. At the DNA replication fork, a DNA helicase (DnaB or MCM complex) precedes the DNA synthetic machinery and unwinds the duplex parental DNA in cooperation with the SSB or RPA. On the leading strand, replication occurs continuously in a 5 to 3 direction, whereas on the lagging strand, DNA replication occurs discontinuously by synthesis and joining of short Okazaki fragments. In prokaryotes, the leading strand replication apparatus consists of a DNA polymerase (pol III core), a sliding clamp (beta), and a clamp loader (gamma delta complex). The DNA primase (DnaG) is needed to form RNA primers. Normally, during replication of the lagging-strand DNA template, an RNA primer is removed either by an RNase H or by the 5 to 3 exonuclease activity of DNA pol I, and the DNA ligase joins the Okazaki fragments. In eukaryotes, three DNA polymerases (alpha, delta, and epsilon) have been identified. DNA primase forms a permanent complex with DNA polymerase alpha. PCNA and RFC function as a clamp and a clamp loader. FEN 1 and RNase H1 remove the RNA from the Okazaki fragments and DNA ligase I joins the DNA.

[Genes]
* HL652_07745: 3'-5' exonuclease [K02342; EC 2.7.7.7]
* HL652_12055: 3'-5' exonuclease [K02342; EC 2.7.7.7]
* dnaE (HL652_06970): DNA polymerase III subunit alpha [K02337; EC 2.7.7.7]
* HL652_13965: DNA polymerase III subunit gamma and tau [K02343; EC 2.7.7.7]
* HL652_13365: DNA polymerase III subunit delta' [K02341; EC 2.7.7.7]
* HL652_04790: DNA polymerase III subunit delta [K02340; EC 2.7.7.7]
* dnaN (HL652_18865): DNA polymerase III subunit beta [K02338; EC 2.7.7.7]
* HL652_04395: AAA family ATPase [K02314; EC 5.6.2.3]
* HL652_12500: AAA family ATPase [K02314; EC 5.6.2.3]
* dnaB (HL652_18750): replicative DNA helicase [K02314; EC 5.6.2.3]
* HL652_08725: DNA primase [K02316; EC 2.7.7.101]
* HL652_04520: single-stranded DNA-binding protein [K03111]
* HL652_18765: single-stranded DNA-binding protein [K03111]
* HL652_11620: ribonuclease HI [K03469; EC 3.1.26.4]
* HL652_03890: ribonuclease HII [K03470; EC 3.1.26.4]
* polA (HL652_08000): DNA polymerase I [K02335; EC 2.7.7.7]
* ligA (HL652_04070): NAD-dependent DNA ligase LigA [K01972; EC 6.5.1.2]
